Organism: Thalictrum thalictroides. Proteins placed by automatic annotation (unreviewed entries).

Sub-pathway: pyridoxal 5'-phosphate from pyridoxamine 5'-phosphate
Step 1 of 1: NAD(P)H-hydrate epimerase (EC 5.1.99.6). Genes: FRX31_012728 (A0A7J6WMK6)
  (6R)-NADPHX = (6S)-NADPHX [RHEA:32227]
  (6R)-NADHX = (6S)-NADHX [RHEA:32215]

Not placed at a step:
Other members. Genes: FRX31_026479 (A0A7J6VGA6), FRX31_026832 (A0A7J6VHB5), FRX31_002469 (A0A7J6XDX6)

Pathway: pyridoxal 5'-phosphate salvage (cofactor metabolism) in Thalictrum thalictroides.
